GDP-alpha-D-mannose biosynthesis in Trichophyton soudanense CBS 452.61

Class: Nucleotide-sugar biosynthesis. Proteins placed by automatic annotation (unreviewed entries).

Sub-pathway: alpha-D-mannose 1-phosphate from D-fructose 6-phosphate
Step 1 of 2: mannose-6-phosphate isomerase (EC 5.3.1.8). Genes: H105_04138 (A0A022XTY4)
  D-mannose 6-phosphate = D-fructose 6-phosphate [RHEA:12356]
Step 2 of 2: phosphomannomutase (EC 5.4.2.8). Genes: H105_06272 (A0A022XLT8)
  alpha-D-mannose 1-phosphate = D-mannose 6-phosphate [RHEA:11140]

Sub-pathway: GDP-alpha-D-mannose from alpha-D-mannose 1-phosphate (GTP route)
Step 1 of 1: mannose-1-phosphate guanylyltransferase (EC 2.7.7.13). Genes: H105_01641 (A0A022Y2I1)
  alpha-D-mannose 1-phosphate + GTP + H(+) = GDP-alpha-D-mannose + diphosphate [RHEA:15229]
